Organism: Bacillus cereus ATCC 14579, genome GCF_000007825.1 (Bacilli); 1 of 6 orthologous groups of one pathway present.

- ChiX, Type X secretion system peptidoglycan hydrolase component ChiX (COG6078): BC_RS13400 (WP_000873739.1, 281 aa)
Not found in this genome: ChiW (COG6077), ChiY (COG6079), ChiZ (COG6080), LydA (COG6081), ZliS (COG3926)

Pathway or system: Type X secretion system.
